Organism: Halomarina oriensis. Proteins placed by automatic annotation (unreviewed entries).

Sub-pathway: 2-amino-4-hydroxy-6-hydroxymethyl-7,8-dihydropteridine diphosphate from 7,8-dihydroneopterin triphosphate
Step 3 of 4: dihydroneopterin aldolase (EC 4.1.2.25). Genes: mptD (GQS65_00570, A0A6B0GLJ5)
  7,8-dihydroneopterin = 6-hydroxymethyl-7,8-dihydropterin + glycolaldehyde [RHEA:10540]
Step 4 of 4: 2-amino-4-hydroxy-6-hydroxymethyldihydropteridine diphosphokinase (EC 2.7.6.3). Genes: mptE (GQS65_03510, A0A6B0GF33)
  6-hydroxymethyl-7,8-dihydropterin + ATP = (7,8-dihydropterin-6-yl)methyl diphosphate + AMP + H(+) [RHEA:11412]

Pathway: tetrahydrofolate biosynthesis (cofactor biosynthesis) in Halomarina oriensis.
